Pathway: Base excision repair - Paraclostridium sordellii
KEGG pathway psor03410
Organism: Paraclostridium sordellii (Prokaryotes > Bacteria > Clostridia > Paraclostridium)
Genes are placed on KEGG's reference pathway by orthology. The organism may not use every step.
Only part of this genome's gene assignments is listed here.
Class: Genetic Information Processing > Replication and repair

Base excision repair (BER) is the predominant DNA damage repair pathway for the processing of small base lesions, derived from oxidation and alkylation damages. BER is normally defined as DNA repair initiated by lesion-specific DNA glycosylases and completed by either of the two sub-pathways: short-patch BER where only one nucleotide is replaced and long-patch BER where 2-13 nucleotides are replaced. Each sub-pathway of BER relies on the formation of protein complexes that assemble at the site of the DNA lesion and facilitate repair in a coordinated fashion. This process of complex formation appears to provide an increase in specificity and efficiency to the BER pathway, thereby facilitating the maintenance of genome integrity by preventing the accumulation of highly toxic repair intermediates.

## Genes
  RSJ16_13285: exodeoxyribonuclease III [K01142; EC 3.1.11.2]
  RSJ16_15955: endonuclease IV [K01151; EC 3.1.21.2]
  ligA (RSJ16_01730): DNA ligase (NAD(+)) LigA [K01972; EC 6.5.1.2]
  RSJ16_02990: DNA polymerase I [K02335; EC 2.7.7.7]
  RSJ16_03265: uracil-DNA glycosylase [K03648; EC 3.2.2.27]
  RSJ16_02685: DNA-3-methyladenine glycosylase [K03652; EC 3.2.2.21]
  RSJ16_16660: 8-oxoguanine DNA glycosylase [K03660; EC 3.2.2.-, 4.2.99.18]
  RSJ16_15415: single-stranded-DNA-specific exonuclease RecJ [K07462; EC 3.1.-.-]
  RSJ16_15930: endonuclease III [K10773; EC 3.2.2.-, 4.2.99.18]
